KBase model GCF_000223395.1: Reactions with no subsystem
Organism: Pyrolobus fumarii 1A
132 reactions and 39 genes.

reaction | equation | compartment | EC | gene rule | PMID
rxn05250_c0: FACOAL160(ISO) | ATP + CoA + fa6 → PPi + AMP + fa6coa | cytosol | 6.2.1.3 | PYRFU_RS04005 | -
rxn13783_c0: DNA replication | → DNA replication | cytosol | - | dnaG and PYRFU_RS09570 | -
bio1_biomass: GramNegativeBiomass auto biomass | 35.5403 H2O + 40.1102 ATP + 0.00309647 NAD + 0.00309647 NADP + 0.00309647 CoA + 0.00309647 FAD + 0.00309647 Pyridoxal phosphate + 0.00309647 S-Adenosyl-L-methionine + 0.219088 L-Glutamate + 0.00309647 Heme + 0.00309647 Mn2+ + 0.50987 Glycine + 0.00309647 Zn2+ + 0.427934 L-Alanine + 0.135407 GTP + 0.285438 L-Lysine + 0.200831 L-Aspartate + 0.00309647 GSH + 0.00309647 Sulfate + 0.246697 L-Arginine + 0.0841036 CTP + 0.219088 L-Glutamine + 0.179456 L-Serine + 0.00309647 TPP + 0.00309647 Cu2+ + 0.127801 L-Methionine + 0.0908319 UTP + 0.00309647 Ca2+ + 0.0472019 L-Tryptophan + 0.154519 L-Phenylalanine + 0.120677 L-Tyrosine + 0.0761465 L-Cysteine + 0.00309647 Tetrahydrofolate + 0.00309647 Cl- + 0.375389 L-Leucine + 0.0144499 dATP + 0.00309647 Putrescine + 0.0792636 L-Histidine + 0.184355 L-Proline + 0.200831 L-Asparagine + 0.00309647 Co2+ + 0.352233 L-Valine + 0.211073 L-Threonine + 0.00309647 Calomide + 0.00309647 10-Formyltetrahydrofolate + 0.00309647 K+ + 0.00309647 Riboflavin + 0.0175898 dGTP + 0.00309647 Mg + 0.00309647 Spermidine + 0.241799 L-Isoleucine + 0.00309647 5-Methyltetrahydrofolate + 0.0175898 dCTP + 0.0144499 TTP + 0.00309647 Siroheme + 0.0250106 Bactoprenyl diphosphate + 0.00309647 Fe2+ + 0.00309647 fe3 + 0.00309647 ACP + 0.00309647 2-Demethylmenaquinone 8 + 0.0250106 core oligosaccharide lipid A + 0.00309647 Menaquinone 8 + 0.010648 phosphatidylethanolamine dioctadecanoyl + 0.010648 Phosphatidylglycerol dioctadecanoyl + 0.00309647 Ubiquinone-8 + 0.0250106 Peptidoglycan polymer (n subunits) + 0.010648 Diisoheptadecanoylphosphatidylethanolamine + 0.010648 Dianteisoheptadecanoylphosphatidylethanolamine + 0.010648 Diisoheptadecanoylphosphatidylglycerol + 0.010648 Dianteisoheptadecanoylphosphatidylglycerol + 0.010648 Stearoylcardiolipin (B. subtilis) + 0.010648 Isoheptadecanoylcardiolipin (B. subtilis) + 0.010648 Anteisoheptadecanoylcardiolipin (B. subtilis) + Protein biosynthesis + DNA replication + RNA transcription → 40 ADP + 39.9969 Phosphate + 0.484598 PPi + 40 H+ + 0.00309647 Dimethylbenzimidazole + 0.00309647 Cobinamide + Biomass + 0.00309647 apo-ACP + 0.0250106 Peptidoglycan polymer (n-1 subunits) | cytosol | - | - | -
rxn10199_c0: Peptidoglycan subunit synthesis | Undecaprenyl-diphospho-N-acetylmuramoyl--N-acetylglucosamine-L-ala-D-glu-meso-2-6-diaminopimeloyl-D-ala-D-ala + Peptidoglycan polymer (n-1 subunits) → Bactoprenyl diphosphate + Peptidoglycan polymer (n subunits) | cytosol | - | - | -
rxn12637_c0: aminopeptidase | H2O + gly-asp-L ⇌ Glycine + L-Aspartate | cytosol | 3.4.13.18 | map or PYRFU_RS07990 or PYRFU_RS00135 or PYRFU_RS07765 or PYRFU_RS07765 | -
rxn12846_c0: Gly-Phe aminopeptidase | H2O + Gly-Phe ⇌ Glycine + L-Phenylalanine | cytosol | 3.4.11.2 | map or PYRFU_RS07990 or PYRFU_RS00135 or PYRFU_RS07765 or PYRFU_RS07765 | -
rxn12641_c0: aminopeptidase | H2O + L-alanylglycine ⇌ Glycine + L-Alanine | cytosol | 3.4.13.18 | map or PYRFU_RS07990 or PYRFU_RS00135 or PYRFU_RS07765 or PYRFU_RS07765 | -
rxn12847_c0: Gly-Try aminopeptidase | H2O + Gly-Tyr ⇌ Glycine + L-Tyrosine | cytosol | 3.4.11.2 | map or PYRFU_RS07990 or PYRFU_RS00135 or PYRFU_RS07765 or PYRFU_RS07765 | -
rxn12646_c0: aminopeptidase | H2O + Gly-Gln ⇌ Glycine + L-Glutamine | cytosol | 3.4.13.18 | map or PYRFU_RS07990 or PYRFU_RS00135 or PYRFU_RS07765 or PYRFU_RS07765 | -
rxn12844_c0: Gly-Cys aminopeptidase | H2O + Gly-Cys ⇌ Glycine + L-Cysteine | cytosol | 3.4.11.2 | map or PYRFU_RS07990 or PYRFU_RS00135 or PYRFU_RS07765 or PYRFU_RS07765 | -
rxn12634_c0: methionyl aminopeptidase | H2O + gly-glu-L ⇌ L-Glutamate + Glycine | cytosol | - | map or PYRFU_RS07990 or PYRFU_RS00135 or PYRFU_RS07765 or PYRFU_RS07765 | -
rxn12640_c0: methionyl aminopeptidase | H2O + ala-L-glu-L ⇌ L-Glutamate + L-Alanine | cytosol | - | map or PYRFU_RS07990 or PYRFU_RS00135 or PYRFU_RS07765 or PYRFU_RS07765 | -
rxn02339_c0: 4-Hydroxy-L-glutamate:2-oxoglutarate aminotransferase | 2-Oxoglutarate + 4-Hydroxy-L-glutamate ⇌ L-Glutamate + 4-Hydroxy-2-oxoglutarate | cytosol | 2.6.1.23 | PYRFU_RS02975 | -
rxn11174_c0: rxn11174 | Pyruvate + L-Glutamate → 2-Oxoglutarate + D-Alanine | cytosol | - | - | -
rxn04675_c0: menaquinone biosynthesis protein-related | 2-Oxoglutarate + H+ + Isochorismate → CO2 + Pyruvate + SHCHC | cytosol | 2.5.1.64, 4.1.1.71, 4.1.3.- | - | -
rxn05938_c0: pyruvate ferredoxin oxidoreductase | CO2 + Acetyl-CoA + H+ + Reducedferredoxin ⇌ CoA + Pyruvate + Oxidizedferredoxin | cytosol | 1.2.7.1 | PYRFU_RS03505 or porB or PYRFU_RS03495 or PYRFU_RS03500 | -
rxn02185_c0: 2-Acetolactate pyruvate-lyase (carboxylating) | TPP + ALCTT ⇌ Pyruvate + 2-Hydroxyethyl-ThPP | cytosol | 2.2.1.6 | ilvB | -
rxn10008_c0: Lumped reaction for synthesis of pime | 2 H2O + Pyruvate + Oxaloacetate + H+ → 3 O2 + Pimelate | cytosol | - | - | -
rxn03194_c0: (S)-2-Aceto-2-hydroxybutanoate pyruvate-lyase (carboxylating) | 2-Oxobutyrate + 2-Hydroxyethyl-ThPP ⇌ TPP + 2-Aceto-2-hydroxybutanoate | cytosol | 2.2.1.6 | ilvB | -
rxn12644_c0: methionyl aminopeptidase | H2O + ala-L-Thr-L ⇌ L-Alanine + L-Threonine | cytosol | - | map or PYRFU_RS07990 or PYRFU_RS00135 or PYRFU_RS07765 or PYRFU_RS07765 | -
rxn12639_c0: aminopeptidase | H2O + Ala-Gln ⇌ L-Alanine + L-Glutamine | cytosol | 3.4.13.18 | map or PYRFU_RS07990 or PYRFU_RS00135 or PYRFU_RS07765 or PYRFU_RS07765 | -
rxn12633_c0: aminopeptidase | H2O + ala-L-asp-L ⇌ L-Alanine + L-Aspartate | cytosol | 3.4.13.18 | map or PYRFU_RS07990 or PYRFU_RS00135 or PYRFU_RS07765 or PYRFU_RS07765 | -
rxn12642_c0: aminopeptidase | H2O + Ala-His ⇌ L-Alanine + L-Histidine | cytosol | 3.4.13.18 | map or PYRFU_RS07990 or PYRFU_RS00135 or PYRFU_RS07765 or PYRFU_RS07765 | -
rxn12636_c0: methionyl aminopeptidase | H2O + H+ + met-L-ala-L ⇌ L-Alanine + L-Methionine | cytosol | - | map or PYRFU_RS07990 or PYRFU_RS00135 or PYRFU_RS07765 or PYRFU_RS07765 | -
rxn12635_c0: aminopeptidase | H2O + Gly-Met ⇌ Glycine + L-Methionine | cytosol | 3.4.13.18 | map or PYRFU_RS07990 or PYRFU_RS00135 or PYRFU_RS07765 or PYRFU_RS07765 | -
rxn12845_c0: Gly-Leu aminopeptidase | H2O + Gly-Leu ⇌ Glycine + L-Leucine | cytosol | 3.4.11.2 | map or PYRFU_RS07990 or PYRFU_RS00135 or PYRFU_RS07765 or PYRFU_RS07765 | -
rxn12645_c0: methionyl aminopeptidase | H2O + gly-asn-L ⇌ Glycine + L-Asparagine | cytosol | - | map or PYRFU_RS07990 or PYRFU_RS00135 or PYRFU_RS07765 or PYRFU_RS07765 | -
rxn05418_c0: 8-methyl-3-oxo-nonanoyl-ACP:NADP+ oxidoreductase | NADPH + H+ + 8-methyl-3-oxo-nonanoyl-ACP ⇌ NADP + 8-methyl-3-hydroxy-nonanoyl-ACP | cytosol | 1.1.1.0 | PYRFU_RS05590 and PYRFU_RS00350 | -
rxn12638_c0: methionyl aminopeptidase | H2O + gly-pro-L → Glycine + L-Proline | cytosol | - | map or PYRFU_RS07990 or PYRFU_RS00135 or PYRFU_RS07765 or PYRFU_RS07765 | -
rxn05248_c0: FACOAL150(anteiso) | ATP + CoA + fa4 → PPi + AMP + fa4coa | cytosol | 6.2.1.3 | PYRFU_RS04005 | -
rxn05461_c0: 3-Hydroxyoctodecanoyl-ACP:NADP+ oxidoreductase | NADPH + H+ + 3-Oxooctodecanoyl-ACP ⇌ NADP + 3-Hydroxyoctodecanoyl-ACP | cytosol | 1.1.1.0 | PYRFU_RS05590 and PYRFU_RS00350 | -
rxn05229_c0: NCAIR synthetase and NCAIR mutase | ATP + H2CO3 + AIR → ADP + Phosphate + H+ + 5'-Phosphoribosyl-4-carboxy-5-aminoimidazole | cytosol | - | purE | -
rxn05410_c0: 4-methyl-3-oxo-pentanoyl-ACP:NADP+ oxidoreductase | NADPH + H+ + 4-methyl-3-oxo-pentanoyl-ACP ⇌ NADP + 4-methyl-3-hydroxy-pentanoyl-ACP | cytosol | 1.1.1.0 | PYRFU_RS05590 and PYRFU_RS00350 | -
rxn05422_c0: 10-methyl-3-oxo-undecanoyl-ACP:NADP+ oxidoreductase | NADPH + H+ + 10-methyl-3-oxo-undecanoyl-ACP ⇌ NADP + 10-methyl-3-hydroxy-undecanoyl-ACP | cytosol | 1.1.1.0 | PYRFU_RS05590 and PYRFU_RS00350 | -
rxn09997_c0: 4-amino-5-hydroxymethyl-2-methylpyrimidine synthetase | H2O + AIR ⇌ 0.5 O2 + Phosphate + H+ + Glycolaldehyde + Toxopyrimidine | cytosol | - | thiC | -
rxn01072_c0: Ethanolamine:oxygen oxidoreductase (deaminating) | NH3 + H2O2 + Glycolaldehyde → H2O + O2 + Aminoethanol | cytosol | 1.4.3.8 | - | -
rxn13784_c0: RNA transcription | → RNA transcription | cytosol | - | PYRFU_RS00740 | -
rxn12643_c0: aminopeptidase | H2O + Ala-Leu → L-Alanine + L-Leucine | cytosol | 3.4.13.18 | map or PYRFU_RS07990 or PYRFU_RS00135 or PYRFU_RS07765 or PYRFU_RS07765 | -
rxn05251_c0: FACOAL170(anteiso) | ATP + CoA + fa12 → PPi + AMP + fa12coa | cytosol | 6.2.1.3 | PYRFU_RS04005 | -
rxn10215_c0: anteisoheptadecanoyl-1-acylglycerol-3-phosphate O-acyltransferase | fa12coa + 1-anteisoheptadecanoyl-sn-glycerol 3-phosphate → CoA + H+ + 1,2-dianteisoheptadecanoyl-sn-glycerol 3-phosphate | cytosol | 2.3.1.51 | - | -
rxn10221_c0: anteisoheptadecanoyl-phosphatidate cytidylyltransferase | CTP + 1,2-dianteisoheptadecanoyl-sn-glycerol 3-phosphate → PPi + H+ + CDP-1,2-dianteisoheptadecanoylglycerol | cytosol | 2.7.7.41 | - | -
rxn10260_c0: anteisoheptadecanoyl-CDPdiacylglycerol:sn-glycerol-3-phosphate 3-phosphatidyltransferase | Glycerol-3-phosphate + CDP-1,2-dianteisoheptadecanoylglycerol → CMP + Dianteisoheptadecanoylphosphatidylglycerophosphate | cytosol | 2.7.8.5 | - | -
rxn10266_c0: anteisoheptadecanoyl-Phosphatidylglycerophosphate phosphohydrolase | H2O + Dianteisoheptadecanoylphosphatidylglycerophosphate → Phosphate + H+ + Dianteisoheptadecanoylphosphatidylglycerol | cytosol | 3.1.3.27 | - | -
rxn10338_c0: anteisoheptadecanoyl-cardiolipin synthase | 2 Dianteisoheptadecanoylphosphatidylglycerol → Glycerol + Anteisoheptadecanoylcardiolipin (B. subtilis) | cytosol | - | - | -
rxn10227_c0: anteisoheptadecanoyl-CDPdiacylglycerol-serine O-phosphatidyltransferase | L-Serine + CDP-1,2-dianteisoheptadecanoylglycerol → CMP + 2 H+ + Dianteisoheptadecanoylphosphatidylserine | cytosol | 2.7.8.8 | - | -
rxn10233_c0: anteisoheptadecanoyl-phosphatidylserine decarboxylase | 2 H+ + Dianteisoheptadecanoylphosphatidylserine → CO2 + Dianteisoheptadecanoylphosphatidylethanolamine | cytosol | 4.1.1.65 | - | -
rxn10206_c0: anteisoheptadecanoyl-glycerol-3-phosphate O-acyltransferase | Glycerol-3-phosphate + fa12coa → CoA + 1-anteisoheptadecanoyl-sn-glycerol 3-phosphate | cytosol | 2.3.1.15 | - | -
rxn13782_c0: Protein biosynthesis | → Protein biosynthesis | cytosol | - | PYRFU_RS09100 and PYRFU_RS02080 and PYRFU_RS08835 and metG and gatB and PYRFU_RS06670 and aspS and metG and leuS and ileS and serS and PYRFU_RS01335 and PYRFU_RS04570 and PYRFU_RS04860 and cysS and pheT and gatA and pheS and alaS and hisS | -
rxn05430_c0: 14-methyl-3-oxo-pentadecanoyl-ACP:NADP+ oxidoreductase | NADPH + H+ + 14-methyl-3-oxo-pentadecanoyl-ACP ⇌ NADP + 14-methyl-3-hydroxy-pentadecanoyl-ACP | cytosol | 1.1.1.0 | PYRFU_RS05590 and PYRFU_RS00350 | -
rxn02187_c0: 2-Acetolactate methylmutase | ALCTT ⇌ 2-Oxo-3-hydroxyisovalerate | cytosol | 5.4.99.3 | ilvC | -
rxn04132_c0: rxn04132 | H2O + 5-Hydroxyisourate → CO2 + H+ + (R)-Allantoin | cytosol | - | - | -
rxn05247_c0: FACOAL140(ISO) | ATP + CoA + fa1 → PPi + AMP + fa1coa | cytosol | 6.2.1.3 | PYRFU_RS04005 | -
rxn05252_c0: FACOAL170(ISO) | ATP + CoA + fa11 → PPi + AMP + fa11coa | cytosol | 6.2.1.3 | PYRFU_RS04005 | -
rxn10214_c0: isoheptadecanoyl-1-acylglycerol-3-phosphate O-acyltransferase | fa11coa + 1-isoheptadecanoyl-sn-glycerol 3-phosphate → CoA + H+ + 1,2-diisoheptadecanoyl-sn-glycerol 3-phosphate | cytosol | 2.3.1.51 | - | -
rxn10220_c0: isoheptadecanoyl-phosphatidate cytidylyltransferase | CTP + 1,2-diisoheptadecanoyl-sn-glycerol 3-phosphate → PPi + H+ + CDP-1,2-diisoheptadecanoylglycerol | cytosol | 2.7.7.41 | - | -
rxn10226_c0: isoheptadecanoyl-CDPdiacylglycerol-serine O-phosphatidyltransferase | L-Serine + CDP-1,2-diisoheptadecanoylglycerol → CMP + 2 H+ + Diisoheptadecanoylphosphatidylserine | cytosol | 2.7.8.8 | - | -
rxn10232_c0: isoheptadecanoyl-phosphatidylserine decarboxylase | 2 H+ + Diisoheptadecanoylphosphatidylserine → CO2 + Diisoheptadecanoylphosphatidylethanolamine | cytosol | 4.1.1.65 | - | -
rxn10259_c0: isoheptadecanoyl-CDPdiacylglycerol:sn-glycerol-3-phosphate 3-phosphatidyltransferase | Glycerol-3-phosphate + CDP-1,2-diisoheptadecanoylglycerol → CMP + Diisoheptadecanoylphosphatidylglycerophosphate | cytosol | 2.7.8.5 | - | -
rxn10265_c0: isoheptadecanoyl-Phosphatidylglycerophosphate phosphohydrolase | H2O + Diisoheptadecanoylphosphatidylglycerophosphate → Phosphate + H+ + Diisoheptadecanoylphosphatidylglycerol | cytosol | 3.1.3.27 | - | -
rxn10337_c0: isoheptadecanoyl-cardiolipin synthase | 2 Diisoheptadecanoylphosphatidylglycerol → Glycerol + Isoheptadecanoylcardiolipin (B. subtilis) | cytosol | - | - | -
rxn10205_c0: isoheptadecanoyl-glycerol-3-phosphate O-acyltransferase | Glycerol-3-phosphate + fa11coa → CoA + 1-isoheptadecanoyl-sn-glycerol 3-phosphate | cytosol | 2.3.1.15 | - | -
rxn05249_c0: FACOAL150(ISO) | ATP + CoA + fa3 → PPi + AMP + fa3coa | cytosol | 6.2.1.3 | PYRFU_RS04005 | -
rxn05414_c0: 6-methyl-3-oxo-heptanoyl-ACP:NADP+ oxidoreductase | NADPH + H+ + 6-methyl-3-oxo-heptanoyl-ACP ⇌ NADP + 6-methyl-3-hydroxy-heptanoyl-ACP | cytosol | 1.1.1.0 | PYRFU_RS05590 and PYRFU_RS00350 | -
rxn04133_c0: rxn04133 | H2O + 5-Hydroxyisourate → CO2 + H+ + Allantoin | cytosol | - | - | -
rxn05426_c0: 12-methyl-3-oxo-tridecanoyl-ACP:NADP+ oxidoreductase | NADPH + H+ + 12-methyl-3-oxo-tridecanoyl-ACP ⇌ NADP + 12-methyl-3-hydroxy-tridecanoyl-ACP | cytosol | 1.1.1.0 | PYRFU_RS05590 and PYRFU_RS00350 | -
rxn12220_c0: coproporphyrinogen oxidase | 2 O2 + 2 H+ + CoproporphyrinogenIII → 2 CO2 + 2 H2O2 + ProtoporphyrinogenIX | cytosol | - | - | -
rxn12239_c0: 4-hydroxy-benzyl-alcohol dehydrogenase | NAD + 4-Hydroxy-benzylalcohol → NADH + H+ + p-Hydroxybenzaldehyde | cytosol | - | - | -
rxn00125_c0: S-Adenosyl-L-methionine hydrolase | H+ + 5-Methylthioadenosine + L-Homoserine → H2O + S-Adenosyl-L-methionine | cytosol | 3.3.1.2 | - | -
rxn11944_c0: Methyltransferase | S-Adenosyl-L-methionine + Tetrahydropteroyltri-L-glutamate → S-Adenosyl-homocysteine + H+ + 5-Methyltetrahydropteroyltri-L-glutamate | cytosol | 2.1.1.- | PYRFU_RS01495 | -
rxn12060_c0: rxn12060 | 2 S-Adenosyl-homocysteine + 2 H+ + Theophylline → 2 S-Adenosyl-L-methionine + XAN | cytosol | - | - | -
rxn13149_c0: Hypothetical enzyme | 2 O2 + 2 CoA + 2 CO2 + Pimeloyl-CoA → 2 H2O + 2 H+ + 3 Malonyl-CoA | cytosol | - | - | -
rxn05743_c0: inositol catabolic reactions (lumped) | ATP + 2-Inosose → ADP + 2 H+ + Glycerone-phosphate + 3-Oxopropanoate | cytosol | - | - | -
rxn02268_c0: (S)-2-methylbutanoyl-CoA:oxygen 2,3-oxidoreductase | 2 H2O + 2 Tiglyl-CoA → O2 + 2 2-Methylbutyryl-CoA | cytosol | 1.3.99.2 | - | -
rxn05358_c0: 2-methylbutanoyl-CoA:[acyl-carrier-protein] transferase | 2-Methylbutyryl-CoA + ACP → CoA + H+ + 2-methylbutyryl-ACP | cytosol | 2.3.1.0 | - | -
rxn05359_c0: 4-methyl-3-oxo-hexanoyl-ACP:malonyl-[acyl-carrier-protein] C-acyltransferase (decarboxylating) | Malonyl-acyl-carrierprotein- + 2-methylbutyryl-ACP → CO2 + ACP + 4-methyl-3-oxo-hexanoyl-ACP | cytosol | 2.3.1.0 | - | -
rxn05383_c0: 3-methylbutanoyl-CoA:[acyl-carrier-protein] transferase | Isovaleryl-CoA + ACP → CoA + H+ + isovaleryl-ACP | cytosol | 2.3.1.0 | - | -
rxn05384_c0: 3-methylbutanoyl-ACP:malonyl-[acyl-carrier-protein] C-acyltransferase (decarboxylating) | Malonyl-acyl-carrierprotein- + isovaleryl-ACP → CO2 + ACP + 5-methyl-3-oxo-hexanoyl-ACP | cytosol | 2.3.1.0 | - | -
rxn05385_c0: 5-methyl-3-oxo-hexanoyl-ACP:NADP+ oxidoreductase | NADPH + H+ + 5-methyl-3-oxo-hexanoyl-ACP ⇌ NADP + 5-methyl-3-hydroxy-hexanoyl-ACP | cytosol | 1.1.1.0 | PYRFU_RS05590 and PYRFU_RS00350 | -
rxn05386_c0: 5-methyl-3-hydroxy-hexanoyl-ACP hydro-lyase | 5-methyl-3-hydroxy-hexanoyl-ACP → H2O + 5-methyl-trans-hex-2-enoyl-ACP | cytosol | 4.2.1.0 | - | -
rxn05439_c0: 5-methyl-trans-hex-2-enoyl-ACP:NAD+ oxidoreductase (A-specific) | NADH + H+ + 5-methyl-trans-hex-2-enoyl-ACP → NAD + 5-methyl-hexanoyl-ACP | cytosol | 1.3.1.0 | - | -
rxn05388_c0: 5-methyl-hexanoyl-ACP:malonyl-[acyl-carrier-protein] C-acyltransferase (decarboxylating) | Malonyl-acyl-carrierprotein- + 5-methyl-hexanoyl-ACP → CO2 + ACP + 7-methyl-3-oxo-octanoyl-ACP | cytosol | 2.3.1.0 | - | -
rxn05389_c0: 7-methyl-3-oxo-octanoyl-ACP:NADP+ oxidoreductase | NADPH + H+ + 7-methyl-3-oxo-octanoyl-ACP ⇌ NADP + 7-methyl-3-hydroxy-octanoyl-ACP | cytosol | 1.1.1.0 | PYRFU_RS05590 and PYRFU_RS00350 | -
rxn05390_c0: 7-methyl-3-hydroxy-octanoyl-ACP hydro-lyase | 7-methyl-3-hydroxy-octanoyl-ACP → H2O + 7-methyl-trans-oct-2-enoyl-ACP | cytosol | 4.2.1.0 | - | -
rxn05440_c0: 7-methyl-trans-oct-2-enoyl-ACP:NAD+ oxidoreductase (A-specific) | NADH + H+ + 7-methyl-trans-oct-2-enoyl-ACP → NAD + 7-methyl-octanoyl-ACP | cytosol | 1.3.1.0 | - | -
rxn05392_c0: 7-methyl-octanoyl-ACP:malonyl-[acyl-carrier-protein] C-acyltransferase (decarboxylating) | Malonyl-acyl-carrierprotein- + 7-methyl-octanoyl-ACP → CO2 + ACP + 9-methyl-3-oxo-decanoyl-ACP | cytosol | 2.3.1.0 | - | -
rxn05393_c0: 9-methyl-3-oxo-decanoyl-ACP:NADP+ oxidoreductase | NADPH + H+ + 9-methyl-3-oxo-decanoyl-ACP ⇌ NADP + 9-methyl-3-hydroxy-decanoyl-ACP | cytosol | 1.1.1.0 | PYRFU_RS05590 and PYRFU_RS00350 | -
rxn05394_c0: 9-methyl-3-hydroxy-decanoyl-ACP hydro-lyase | 9-methyl-3-hydroxy-decanoyl-ACP → H2O + 9-methyl-trans-dec-2-enoyl-ACP | cytosol | 4.2.1.0 | - | -
rxn05441_c0: 9-methyl-trans-dec-2-enoyl-ACP:NAD+ oxidoreductase (A-specific) | NADH + H+ + 9-methyl-trans-dec-2-enoyl-ACP → NAD + 9-methyl-decanoyl-ACP | cytosol | 1.3.1.0 | - | -
rxn05396_c0: 9-methyl-decanoyl-ACP:malonyl-[acyl-carrier-protein] C-acyltransferase (decarboxylating) | Malonyl-acyl-carrierprotein- + 9-methyl-decanoyl-ACP → CO2 + ACP + 11-methyl-3-oxo-dodecanoyl-ACP | cytosol | 2.3.1.0 | - | -
rxn05397_c0: 11-methyl-3-oxo-dodecanoyl-ACP:NADP+ oxidoreductase | NADPH + H+ + 11-methyl-3-oxo-dodecanoyl-ACP ⇌ NADP + 11-methyl-3-hydroxy-dodecanoyl-ACP | cytosol | 1.1.1.0 | PYRFU_RS05590 and PYRFU_RS00350 | -
rxn05398_c0: 11-methyl-3-hydroxy-dodecanoyl-ACP hydro-lyase | 11-methyl-3-hydroxy-dodecanoyl-ACP → H2O + 11-methyl-trans-dodec-2-enoyl-ACP | cytosol | 4.2.1.0 | - | -
rxn05442_c0: 11-methyl-trans-dodec-2-enoyl-ACP:NAD+ oxidoreductase (A-specific) | NADH + H+ + 11-methyl-trans-dodec-2-enoyl-ACP → NAD + 11-methyl-dodecanoyl-ACP | cytosol | 1.3.1.0 | - | -
rxn05400_c0: 11-methyl-dodecanoyl-ACP:malonyl-[acyl-carrier-protein] C-acyltransferase (decarboxylating) | Malonyl-acyl-carrierprotein- + 11-methyl-dodecanoyl-ACP → CO2 + ACP + 13-methyl-3-oxo-tetra-decanoyl-ACP | cytosol | 2.3.1.0 | - | -
rxn05401_c0: 13-methyl-3-oxo-tetra-decanoyl-ACP:NADP+ oxidoreductase | NADPH + H+ + 13-methyl-3-oxo-tetra-decanoyl-ACP ⇌ NADP + 13-methyl-3-hydroxy-tetra-decanoyl-ACP | cytosol | 1.1.1.0 | PYRFU_RS05590 and PYRFU_RS00350 | -
rxn05402_c0: 13-methyl-3-hydroxy-tetra-decanoyl-ACP hydro-lyase | 13-methyl-3-hydroxy-tetra-decanoyl-ACP → H2O + 13-methyl-trans-tetra-dec-2-enoyl-ACP | cytosol | 4.2.1.0 | - | -
rxn05443_c0: 13-methyl-trans-tetra-dec-2-enoyl-ACP:NAD+ oxidoreductase (A-specific) | NADH + H+ + 13-methyl-trans-tetra-dec-2-enoyl-ACP → NAD + 13-methyl-tetra-decanoyl-ACP | cytosol | 1.3.1.0 | - | -
rxn05404_c0: 13-methyl-tetra-decanoyl-ACP:malonyl-[acyl-carrier-protein] C-acyltransferase (decarboxylating) | Malonyl-acyl-carrierprotein- + 13-methyl-tetra-decanoyl-ACP → CO2 + ACP + 15-methyl-3-oxo-hexa-decanoyl-ACP | cytosol | 2.3.1.0 | - | -
rxn05405_c0: 15-methyl-3-oxo-hexa-decanoyl-ACP:NADP+ oxidoreductase | NADPH + H+ + 15-methyl-3-oxo-hexa-decanoyl-ACP ⇌ NADP + 15-methyl-3-hydroxy-hexa-decanoyl-ACP | cytosol | 1.1.1.0 | PYRFU_RS05590 and PYRFU_RS00350 | -
rxn05406_c0: 15-methyl-3-hydroxy-hexa-decanoyl-ACP hydro-lyase | 15-methyl-3-hydroxy-hexa-decanoyl-ACP → H2O + 15-methyl-trans-hexa-dec-2-enoyl-ACP | cytosol | 4.2.1.0 | - | -
rxn05444_c0: 15-methyl-trans-hexa-dec-2-enoyl-ACP:NAD+ oxidoreductase (A-specific) | NADH + H+ + 15-methyl-trans-hexa-dec-2-enoyl-ACP → NAD + 15-methyl-hexa-decanoyl-ACP | cytosol | 1.3.1.0 | - | -
rxn05454_c0: 15-methyl-hexa-decanoyl-ACP:[acyl-carrier-protein] transferase | CoA + 2 H+ + 15-methyl-hexa-decanoyl-ACP → fa11coa + ACP | cytosol | 2.3.1.0 | - | -
rxn05360_c0: 4-methyl-3-oxo-hexanoyl-ACP:NADP+ oxidoreductase | NADPH + H+ + 4-methyl-3-oxo-hexanoyl-ACP ⇌ NADP + 4-methyl-3-hydroxy-hexanoyl-ACP | cytosol | 1.1.1.0 | PYRFU_RS05590 and PYRFU_RS00350 | -
rxn05361_c0: 4-methyl-3-hydroxy-hexanoyl-ACP hydro-lyase | 4-methyl-3-hydroxy-hexanoyl-ACP → H2O + 4-methyl-trans-hex-2-enoyl-ACP | cytosol | 4.2.1.0 | - | -
rxn05433_c0: 4-methyl-trans-hex-2-enoyl-ACP:NAD+ oxidoreductase (A-specific) | NADH + H+ + 4-methyl-trans-hex-2-enoyl-ACP → NAD + 4-methyl-hexanoyl-ACP | cytosol | 1.3.1.0 | - | -
rxn05363_c0: 4-methyl-hexanoyl-ACP:malonyl-[acyl-carrier-protein] C-acyltransferase (decarboxylating) | Malonyl-acyl-carrierprotein- + 4-methyl-hexanoyl-ACP → CO2 + ACP + 6-methyl-3-oxo-octanoyl-ACP | cytosol | 2.3.1.0 | - | -
rxn05364_c0: 6-methyl-3-oxo-octanoyl-ACP:NADP+ oxidoreductase | NADPH + H+ + 6-methyl-3-oxo-octanoyl-ACP ⇌ NADP + 6-methyl-3-hydroxy-octanoyl-ACP | cytosol | 1.1.1.0 | PYRFU_RS05590 and PYRFU_RS00350 | -
rxn05365_c0: 6-methyl-3-hydroxy-octanoyl-ACP hydro-lyase | 6-methyl-3-hydroxy-octanoyl-ACP → H2O + 6-methyl-trans-oct-2-enoyl-ACP | cytosol | 4.2.1.0 | - | -
rxn05434_c0: 6-methyl-trans-oct-2-enoyl-ACP:NAD+ oxidoreductase (A-specific) | NADH + H+ + 6-methyl-trans-oct-2-enoyl-ACP → NAD + 6-methyl-octanoyl-ACP | cytosol | 1.3.1.0 | - | -
rxn05367_c0: 6-methyl-octanoyl-ACP:malonyl-[acyl-carrier-protein] C-acyltransferase (decarboxylating) | Malonyl-acyl-carrierprotein- + 6-methyl-octanoyl-ACP → CO2 + ACP + 8-methyl-3-oxo-decanoyl-ACP | cytosol | 2.3.1.0 | - | -
rxn05368_c0: 8-methyl-3-oxo-decanoyl-ACP:NADP+ oxidoreductase | NADPH + H+ + 8-methyl-3-oxo-decanoyl-ACP ⇌ NADP + 8-methyl-3-hydroxy-decanoyl-ACP | cytosol | 1.1.1.0 | PYRFU_RS05590 and PYRFU_RS00350 | -
rxn05369_c0: 8-methyl-3-hydroxy-decanoyl-ACP hydro-lyase | 8-methyl-3-hydroxy-decanoyl-ACP → H2O + 8-methyl-trans-dec-2-enoyl-ACP | cytosol | 4.2.1.0 | - | -
rxn05435_c0: 8-methyl-trans-dec-2-enoyl-ACP:NAD+ oxidoreductase (A-specific) | NADH + H+ + 8-methyl-trans-dec-2-enoyl-ACP → NAD + 8-methyl-decanoyl-ACP | cytosol | 1.3.1.0 | - | -
rxn05371_c0: 8-methyl-decanoyl-ACP:malonyl-[acyl-carrier-protein] C-acyltransferase (decarboxylating) | Malonyl-acyl-carrierprotein- + 8-methyl-decanoyl-ACP → CO2 + ACP + 10-methyl-3-oxo-dodecanoyl-ACP | cytosol | 2.3.1.0 | - | -
rxn05372_c0: 10-methyl-3-oxo-dodecanoyl-ACP:NADP+ oxidoreductase | NADPH + H+ + 10-methyl-3-oxo-dodecanoyl-ACP ⇌ NADP + 10-methyl-3-hydroxy-dodecanoyl-ACP | cytosol | 1.1.1.0 | PYRFU_RS05590 and PYRFU_RS00350 | -
rxn05373_c0: 10-methyl-3-hydroxy-dodecanoyl-ACP hydro-lyase | 10-methyl-3-hydroxy-dodecanoyl-ACP → H2O + 10-methyl-trans-dodec-2-enoyl-ACP | cytosol | 4.2.1.0 | - | -
rxn05436_c0: 10-methyl-trans-dodec-2-enoyl-ACP:NAD+ oxidoreductase (A-specific) | NADH + H+ + 10-methyl-trans-dodec-2-enoyl-ACP → NAD + 10-methyl-dodecanoyl-ACP | cytosol | 1.3.1.0 | - | -
rxn05375_c0: 10-methyl-dodecanoyl-ACP:malonyl-[acyl-carrier-protein] C-acyltransferase (decarboxylating) | Malonyl-acyl-carrierprotein- + 10-methyl-dodecanoyl-ACP → CO2 + ACP + 12-methyl-3-oxo-tetra-decanoyl-ACP | cytosol | 2.3.1.0 | - | -
rxn05376_c0: 12-methyl-3-oxo-tetra-decanoyl-ACP:NADP+ oxidoreductase | NADPH + H+ + 12-methyl-3-oxo-tetra-decanoyl-ACP ⇌ NADP + 12-methyl-3-hydroxy-tetra-decanoyl-ACP | cytosol | 1.1.1.0 | PYRFU_RS05590 and PYRFU_RS00350 | -
rxn05377_c0: 12-methyl-3-hydroxy-tetra-decanoyl-ACP hydro-lyase | 12-methyl-3-hydroxy-tetra-decanoyl-ACP → H2O + 12-methyl-trans-tetra-dec-2-enoyl-ACP | cytosol | 4.2.1.0 | - | -
rxn05437_c0: 12-methyl-trans-tetra-dec-2-enoyl-ACP:NAD+ oxidoreductase (A-specific) | NADH + H+ + 12-methyl-trans-tetra-dec-2-enoyl-ACP → NAD + 12-methyl-tetra-decanoyl-ACP | cytosol | 1.3.1.0 | - | -
rxn05379_c0: 12-methyl-tetra-decanoyl-ACP:malonyl-[acyl-carrier-protein] C-acyltransferase (decarboxylating) | Malonyl-acyl-carrierprotein- + 12-methyl-tetra-decanoyl-ACP → CO2 + ACP + 14-methyl-3-oxo-hexa-decanoyl-ACP | cytosol | 2.3.1.0 | - | -
rxn05380_c0: 14-methyl-3-oxo-hexa-decanoyl-ACP:NADP+ oxidoreductase | NADPH + H+ + 14-methyl-3-oxo-hexa-decanoyl-ACP ⇌ NADP + 14-methyl-3-hydroxy-hexa-decanoyl-ACP | cytosol | 1.1.1.0 | PYRFU_RS05590 and PYRFU_RS00350 | -
rxn05381_c0: 14-methyl-3-hydroxy-hexa-decanoyl-ACP hydro-lyase | 14-methyl-3-hydroxy-hexa-decanoyl-ACP → H2O + 14-methyl-trans-hexa-dec-2-enoyl-ACP | cytosol | 4.2.1.0 | - | -
rxn05438_c0: 14-methyl-trans-hexa-dec-2-enoyl-ACP:NAD+ oxidoreductase (A-specific) | NADH + H+ + 14-methyl-trans-hexa-dec-2-enoyl-ACP → NAD + 14-methyl-hexa-decanoyl-ACP | cytosol | 1.3.1.0 | - | -
rxn05452_c0: 14-methyl-hexa-decanoyl-ACP:[acyl-carrier-protein] transferase | CoA + 2 H+ + 14-methyl-hexa-decanoyl-ACP → fa12coa + ACP | cytosol | 2.3.1.0 | - | -
rxn00399_c0: L-Arginine,NADPH:oxygen oxidoreductase (nitric-oxide-forming) | NADPH + 3 O2 + 2 L-Arginine → 2 H2O + NADP + H+ + 2 Citrulline + 2 NO | cytosol | 1.14.13.39 | - | -
rxn00558_c0: D-glucose-6-phosphate aldose-ketose-isomerase | D-glucose-6-phosphate → D-fructose-6-phosphate | cytosol | 5.3.1.9 | - | -
rxn10336_c0: stearoyl-cardiolipin synthase | 2 Phosphatidylglycerol dioctadecanoyl → Glycerol + Stearoylcardiolipin (B. subtilis) | cytosol | - | - | -
rxn12008_c0: rxn12008 | Isopentenyldiphosphate + all-trans-Heptaprenyl diphosphate → PPi + H+ + Farnesylfarnesylgeraniol | cytosol | 2.5.1.- | - | -
rxn11676_c0: acetyl-phosphate ammonia:thioredoxin disulfide oxidoreductase(glycine-forming) | H2O + NH3 + Acetylphosphate + trdox → Phosphate + Glycine + H+ + trdrd | cytosol | 1.21.4.2 | - | -
rxn00268_c0: glycine:NAD+ oxidoreductase (deaminating) | NADH + NH3 + Glyoxalate + H+ → H2O + NAD + Glycine | cytosol | 1.4.1.1, 1.4.1.10 | - | -
rxn12224_c0: 2-octaprenyl-6-methoxyphenol hydroxylase | O2 + 2-Octaprenyl-6-methoxyphenol → H2O + 2-Octaprenyl-6-methoxy-1,4-benzoquinone | cytosol | - | - | -

Genes: PYRFU_RS04005, dnaG, PYRFU_RS09570, map, PYRFU_RS07990, PYRFU_RS00135, PYRFU_RS07765, PYRFU_RS01495, PYRFU_RS05590, PYRFU_RS00350, PYRFU_RS03505, porB, PYRFU_RS03495, PYRFU_RS03500, purE, thiC, PYRFU_RS00740, PYRFU_RS09100, PYRFU_RS02080, PYRFU_RS08835, metG, gatB, PYRFU_RS06670, aspS, leuS, ileS, serS, PYRFU_RS01335, PYRFU_RS04570, PYRFU_RS04860, cysS, pheT, gatA, pheS, alaS, hisS, PYRFU_RS02975, ilvC, ilvB